Multi-process regulation > circadian clock system > transcriptional CCA1 coregulator (CSU4)
Solanum lycopersicum, MapMan bin assignment (PLAZA 5.0)

Identifier: 27.1.2
Parent bin: Multi-process regulation > circadian clock system

Genes assigned to this bin (1):
- Solyc03g111330.4
